thiazole biosynthesis I (E. coli)

Organism: Synechococcus elongatus PCC 7942
Source: SynelCyc 26.5
This pathway was predicted computationally in this organism.

Identifier: PWY-6892
Synonyms: (R,Z)-2-(2-carboxy-4-methylthiazol-5(2H)-ylidene)ethyl phosphate biosynthesis
Pathway class: Thiazole Biosynthesis
Part of: superpathway of thiamin diphosphate biosynthesis I
Linked pathways: 2-[(2R,5Z)-(2-carboxy-4-methylthiazol-5(2H)-ylidene]ethyl phosphate -> thiamin diphosphate biosynthesis I (E. coli); thiamine -> salvage; 5-amino-1-(5-phospho-β-D-ribosyl)imidazole -> 5-Aminoimidazole Ribonucleotide Biosynthesis
Evidence: computational

Reaction steps:
1. an [L-cysteine desulfurase]-L-cysteine + L-cysteine => an [L-cysteine desulfurase]-S-sulfanyl-L-cysteine + L-alanine (EC 2.8.1.7; RXN0-308)
   enzyme: cysteine desulfurase, encoded by sufS (SYNPCC7942_1738), SYNPCC7942_1929
   enzyme: cysteine desulfurase, encoded by anL36 (SYNPCC7942_B2661); evidence: experimental, PMID 16999035
   enzyme: cysteine desulfurase NifS, encoded by nifS (SYNPCC7942_2558)
2. an [L-cysteine desulfurase]-S-sulfanyl-L-cysteine + a [ThiI sulfur-carrier protein]-L-cysteine => an [L-cysteine desulfurase]-L-cysteine + a [ThiI sulfur-carrier protein]-S-sulfanyl-L-cysteine (RXN-14382)
   enzyme: cysteine desulfurase, encoded by anL36 (SYNPCC7942_B2661)
3. a [ThiS sulfur-carrier protein] + ATP + H+ => a carboxy-adenylated-[ThiS sulfur-carrier protein] + diphosphate (EC 2.7.7.73; RXN-9789)
   enzyme: ThiS adenylyltransferase, encoded by SYNPCC7942_0158; evidence: computational, PMID 15189570
4. a [ThiI sulfur-carrier protein]-S-sulfanyl-L-cysteine + a carboxy-adenylated-[ThiS sulfur-carrier protein] + 2 reduced ferredoxin [iron-sulfur] cluster => a thiocarboxy-[ThiS-Protein] + a [ThiI sulfur-carrier protein]-L-cysteine + AMP + 2 oxidized ferredoxin [iron-sulfur] cluster (EC 2.8.1; RXN-9788)
   enzyme: adenylate:persulfide transferase, encoded by SYNPCC7942_0158; evidence: computational, PMID 15189570
   follows step 2
5. S-adenosyl-L-methionine + L-tyrosine + NADPH => 2-iminoacetate + 4-methylphenol + 5'-deoxyadenosine + L-methionine + NADP+ + H+ (EC 4.1.99.19; RXN-11319)
   no enzyme is linked to this step in the database
6. H+ + pyruvate + D-glyceraldehyde 3-phosphate => 1-deoxy-D-xylulose 5-phosphate + CO2 (EC 2.2.1.7; DXS-RXN)
   enzyme: deoxyxylulose-5-phosphate synthase, encoded by dxs (SYNPCC7942_0430)
7. 1-deoxy-D-xylulose 5-phosphate + 2-iminoacetate + a thiocarboxy-[ThiS-Protein] => 2-[(2R,5Z)-(2-carboxy-4-methylthiazol-5(2H)-ylidene]ethyl phosphate + 2 H2O + a [ThiS sulfur-carrier protein] (EC 2.8.1.10; THIAZOLSYN2-RXN)
   enzyme: 4-methyl-5-(β-hydroxyethyl)thiazole phosphate synthase, encoded by thiG (SYNPCC7942_0576); located in cytosol; evidence: computational
   follows step 4, 5

Genes (9): sufS, SYNPCC7942_1929, anL36, nifS, SYNPCC7942_0158, dxs, thiG, petF3, thiS
